7-cyano-7-deazaguanine biosynthesis in Algoriphagus lacus

Class: Purine metabolism. Proteins placed by automatic annotation (unreviewed entries).

Member: 6-carboxytetrahydropterin synthase (EC 4.1.2.50). Genes: D0X99_16030 (A0A418PP94), D0X99_06340 (A0A418PVG1)
  7,8-dihydroneopterin 3'-triphosphate + H2O = 6-carboxy-5,6,7,8-tetrahydropterin + triphosphate + acetaldehyde + 2 H(+) [RHEA:27966]
Member: 7-carboxy-7-deazaguanine synthase (EC 4.3.99.3). Genes: queE (D0X99_16000, A0A418PP78)
  6-carboxy-5,6,7,8-tetrahydropterin + H(+) = 7-carboxy-7-carbaguanine + NH4(+) [RHEA:27974]
